# External stimuli response > toxic compounds > heavy metal

Organism: Acer truncatum
Source: MapMan bin assignment (PLAZA 5.0)

External stimuli response > toxic compounds > heavy metal > metallothionein (8):
Atru.chr2.2617, Atru.chr2.2618, Atru.chr2.2701, Atru.chr2.2702, Atru.chr3.3900, Atru.chr3.3901, Atru.chr3.3902, Atru.chr5.3536

Identifier: 26.7.1
Parent bin: External stimuli response > toxic compounds
Child terms with annotated genes: External stimuli response > toxic compounds > heavy metal > metallothionein (8)
